MapMan bin: RNA processing > organelle machinery > RNA modification > C-to-U RNA editing > PPR-type RNA editing factor activities > RNA editing factor (GRS1/EMP9)
Species: Brassica rapa
Database: MapMan bin assignment (PLAZA 5.0)
Identifier: 16.11.3.3.4.37
Parent bin: RNA processing > organelle machinery > RNA modification > C-to-U RNA editing > PPR-type RNA editing factor activities

Genes assigned to this bin (1):
- BraA01t00560Z
